One subsystem of EMBL GEMs Mucilaginibacter paludis DSM 18603, a genome-scale metabolic model of Mucilaginibacter paludis DSM 18603: 5 reactions and 2 genes.
The model file names no subsystems; reactions are grouped by the subsystem or pathway that their identifiers have in BiGG, VMH, KEGG or MetaCyc, so a group may be only a fragment of its pathway.

1. 3-hydroxyacyl-CoA dehydratase (3-hydroxyisobutyryl-CoA) (mitochondria), EC 4.2.1.17
   H2O + 2-Methylprop-2-enoyl-CoA -> (S)-3-Hydroxyisobutyryl-CoA  (cytosol)

2. 2 Methylprop 2 enoyl CoA  2 Methylbut 2 enoyl CoA, EC 4.2.1.17
   H2O + Trans-2-Methylbut-2-enoyl-CoA <-> (S)-3-Hydroxy-2-methylbutyryl-CoA  (cytosol)

3. 3 hydroxyacyl CoA dehydrogenase  2 Methylacetoacetyl CoA, EC 1.1.1.35
   Nicotinamide adenine dinucleotide + (S)-3-Hydroxy-2-methylbutyryl-CoA <-> H+ + Nicotinamide adenine dinucleotide - reduced + 2-Methyl-3-acetoacetyl-CoA  (cytosol)
   Genes: WP_008506400.1

4. 2-Methylacetyl-CoA thiolase, EC 2.3.1.9
   Coenzyme A + 2-Methyl-3-acetoacetyl-CoA -> Acetyl-CoA + Propanoyl-CoA  (cytosol)
   Genes: WP_008506399.1

5. 2-oxoisovalerate dehydrogenase (acylating; 3-methyl-2-oxopentanoate), EC 1.2.1.25
   (S)-3-Methyl-2-oxopentanoate + Coenzyme A + Nicotinamide adenine dinucleotide -> CO2 + Nicotinamide adenine dinucleotide - reduced + 2-Methylbutanoyl-CoA  (cytosol)

Subsystem: Valine, leucine and isoleucine degradation